FMN biosynthesis in Pseudomonas brassicacearum

Class: Cofactor biosynthesis. Proteins placed by automatic annotation (unreviewed entries).

Sub-pathway: FMN from riboflavin (ATP route)
Step 1 of 1: riboflavin kinase (EC 2.7.1.26); FAD synthase (EC 2.7.7.2). Genes: BK659_02600 (A0A423HD39), BK660_11780 (A0A423I7H3)
  riboflavin + ATP = FMN + ADP + H(+) [RHEA:14357]
  FMN + ATP + H(+) = FAD + diphosphate [RHEA:17237]
